Pathway: Peptidoglycan biosynthesis - Corynebacterium hesseae
KEGG pathway ches00550
Organism: Corynebacterium hesseae (Prokaryotes > Bacteria > Actinomycetota > Corynebacterium)
Derived from the reference map by orthology, which does not show that the pathway is active here.
Only part of this genome's gene assignments is listed here.
Class: Metabolism > Glycan biosynthesis and metabolism

## Reactions
UDP-N-acetyl-alpha-D-glucosamine => UDP-N-acetyl-3-(1-carboxyvinyl)-D-glucosamine. Phosphoenolpyruvate + UDP-N-acetyl-alpha-D-glucosamine <=> UDP-N-acetyl-3-(1-carboxyvinyl)-D-glucosamine + Orthophosphate (R00660, EC 2.5.1.7). Catalysed by UDP-N-acetylglucosamine 1-carboxyvinyltransferase: murA (R3O64_10705).
UDP-N-acetylmuramate => UDP-N-acetylmuramoyl-L-alanine. ATP + UDP-N-acetylmuramate + L-Alanine <=> ADP + Orthophosphate + UDP-N-acetylmuramoyl-L-alanine (R03193, EC 6.3.2.8). Catalysed by UDP-N-acetylmuramate--alanine ligase: murC (R3O64_08640).
UDP-N-acetylmuramoyl-L-alanine => UDP-N-acetylmuramoyl-L-alanyl-D-glutamate. ATP + UDP-N-acetylmuramoyl-L-alanine + D-Glutamate <=> ADP + Orthophosphate + UDP-N-acetylmuramoyl-L-alanyl-D-glutamate (R02783, EC 6.3.2.9). Catalysed by UDP-N-acetylmuramoylalanine--D-glutamate ligase: murD (R3O64_08655).
UDP-N-acetylmuramoyl-L-alanyl-gamma-D-glutamyl-L-lysine + D-Alanyl-D-alanine => UDPMurNAc(oyl-L-Ala-D-gamma-Glu-L-Lys-D-Ala-D-Ala). ATP + UDP-N-acetylmuramoyl-L-alanyl-gamma-D-glutamyl-L-lysine + D-Alanyl-D-alanine <=> ADP + Orthophosphate + UDPMurNAc(oyl-L-Ala-D-gamma-Glu-L-Lys-D-Ala-D-Ala) (R04573, EC 6.3.2.10). Catalysed by UDP-N-acetylmuramoyl-tripeptide--D-alanyl-D-alanine ligase: murF (R3O64_08665).
UDPMurNAc(oyl-L-Ala-D-gamma-Glu-L-Lys-D-Ala-D-Ala) + di-trans,poly-cis-Undecaprenyl phosphate => MurAc(oyl-L-Ala-D-gamma-Glu-L-Lys-D-Ala-D-Ala)-diphospho-undecaprenol. UDPMurNAc(oyl-L-Ala-D-gamma-Glu-L-Lys-D-Ala-D-Ala) + di-trans,poly-cis-Undecaprenyl phosphate <=> UMP + MurAc(oyl-L-Ala-D-gamma-Glu-L-Lys-D-Ala-D-Ala)-diphospho-undecaprenol (R05629, EC 2.7.8.13). Catalysed by phospho-N-acetylmuramoyl-pentapeptide-transferase: mraY (R3O64_08660).
MurAc(oyl-L-Ala-D-gamma-Glu-L-Lys-D-Ala-D-Ala)-diphospho-undecaprenol => Undecaprenyl-diphospho-N-acetylmuramoyl-(N-acetylglucosamine)-L-alanyl-gamma-D-glutamyl-L-lysyl-D-alanyl-D-alanine. MurAc(oyl-L-Ala-D-gamma-Glu-L-Lys-D-Ala-D-Ala)-diphospho-undecaprenol + UDP-N-acetyl-alpha-D-glucosamine <=> Undecaprenyl-diphospho-N-acetylmuramoyl-(N-acetylglucosamine)-L-alanyl-gamma-D-glutamyl-L-lysyl-D-alanyl-D-alanine + UDP (R05662, EC 2.4.1.227). Catalysed by UDP-N-acetylglucosamine--N-acetylmuramyl-(pentapeptide) pyrophosphoryl-undecaprenol N-acetylglucosamine transferase: murG (R3O64_08645).
Undecaprenyl-diphospho-N-acetylmuramoyl-(N-acetylglucosamine)-L-alanyl-gamma-D-glutamyl-L-lysyl-D-alanyl-D-alanine => Undecaprenyl-diphospho-N-acetylmuramoyl-(N-acetylglucosamine)-L-alanyl-D-isoglutaminyl-L-lysyl-D-alanyl-D-alanine. ATP + Undecaprenyl-diphospho-N-acetylmuramoyl-(N-acetylglucosamine)-L-alanyl-gamma-D-glutamyl-L-lysyl-D-alanyl-D-alanine + Ammonia <=> ADP + Orthophosphate + Undecaprenyl-diphospho-N-acetylmuramoyl-(N-acetylglucosamine)-L-alanyl-D-isoglutaminyl-L-lysyl-D-alanyl-D-alanine (R05030, EC 6.3.5.13). Catalysed by lipid II isoglutaminyl synthase (glutamine-hydrolysing): R3O64_00935.
UDP-N-acetylmuramoyl-L-alanyl-D-glutamate => UDP-N-acetylmuramoyl-L-alanyl-gamma-D-glutamyl-meso-2,6-diaminopimelate. ATP + UDP-N-acetylmuramoyl-L-alanyl-D-glutamate + meso-2,6-Diaminoheptanedioate <=> ADP + Orthophosphate + UDP-N-acetylmuramoyl-L-alanyl-gamma-D-glutamyl-meso-2,6-diaminopimelate (R02788, EC 6.3.2.13). Catalysed by UDP-N-acetylmuramoyl-L-alanyl-D-glutamate--2,6-diaminopimelate ligase: R3O64_08670.
UDP-N-acetylmuramoyl-L-alanyl-gamma-D-glutamyl-meso-2,6-diaminopimelate + D-Alanyl-D-alanine => UDP-N-acetylmuramoyl-L-alanyl-D-glutamyl-6-carboxy-L-lysyl-D-alanyl-D-alanine. ATP + UDP-N-acetylmuramoyl-L-alanyl-gamma-D-glutamyl-meso-2,6-diaminopimelate + D-Alanyl-D-alanine <=> ADP + Orthophosphate + UDP-N-acetylmuramoyl-L-alanyl-D-glutamyl-6-carboxy-L-lysyl-D-alanyl-D-alanine (R04617, EC 6.3.2.10). Catalysed by UDP-N-acetylmuramoyl-tripeptide--D-alanyl-D-alanine ligase: murF.
UDP-N-acetylmuramoyl-L-alanyl-D-glutamyl-6-carboxy-L-lysyl-D-alanyl-D-alanine + di-trans,poly-cis-Undecaprenyl phosphate => Undecaprenyl-diphospho-N-acetylmuramoyl-L-alanyl-D-glutamyl-meso-2,6-diaminopimeloyl-D-alanyl-D-alanine. UDP-N-acetylmuramoyl-L-alanyl-D-glutamyl-6-carboxy-L-lysyl-D-alanyl-D-alanine + di-trans,poly-cis-Undecaprenyl phosphate <=> UMP + Undecaprenyl-diphospho-N-acetylmuramoyl-L-alanyl-D-glutamyl-meso-2,6-diaminopimeloyl-D-alanyl-D-alanine (R05630, EC 2.7.8.13). Catalysed by phospho-N-acetylmuramoyl-pentapeptide-transferase: mraY.
Undecaprenyl-diphospho-N-acetylmuramoyl-L-alanyl-D-glutamyl-meso-2,6-diaminopimeloyl-D-alanyl-D-alanine => Undecaprenyl-diphospho-N-acetylmuramoyl-(N-acetylglucosamine)-L-alanyl-D-glutamyl-meso-2,6-diaminopimeloyl-D-alanyl-D-alanine. Undecaprenyl-diphospho-N-acetylmuramoyl-L-alanyl-D-glutamyl-meso-2,6-diaminopimeloyl-D-alanyl-D-alanine + UDP-N-acetyl-alpha-D-glucosamine <=> Undecaprenyl-diphospho-N-acetylmuramoyl-(N-acetylglucosamine)-L-alanyl-D-glutamyl-meso-2,6-diaminopimeloyl-D-alanyl-D-alanine + UDP (R05032, EC 2.4.1.227). Catalysed by UDP-N-acetylglucosamine--N-acetylmuramyl-(pentapeptide) pyrophosphoryl-undecaprenol N-acetylglucosamine transferase: murG.

## Other genes on the map
R3O64_00185: FtsW/RodA/SpoVE family cell cycle protein [K03588; EC 2.4.99.28]
R3O64_00180: penicillin-binding protein 2 [K05364]
R3O64_02575: serine hydrolase [K07258; EC 3.4.16.4]
